Organism: Salirhabdus euzebyi. Proteins placed by automatic annotation (unreviewed entries).

Member: coproporphyrinogen III oxidase (coproporphyrin-forming) (EC 1.3.3.15). Genes: HNQ94_003183 (A0A841Q8Q2)
  coproporphyrinogen III + 3 O2 = coproporphyrin III + 3 H2O2 [RHEA:43436]
Member: coproporphyrin ferrochelatase (EC 4.99.1.9). Genes: cpfC (HNQ94_003182, A0A841Q8P4)
  Fe-coproporphyrin III + 2 H(+) = coproporphyrin III + Fe(2+) [RHEA:49572]

Pathway: protoheme biosynthesis (porphyrin-containing compound metabolism) in Salirhabdus euzebyi.
